Heme A biosynthesis in Pelagibacterium lacus

Class: Porphyrin-containing compound metabolism. Proteins placed by automatic annotation (unreviewed entries).

Sub-pathway: heme A from heme O
Step 1 of 1: heme a synthase (EC 1.17.99.9). Genes: ctaA (DVH29_08340, A0A369W757)
  Fe(II)-heme o + 2 A + H2O = Fe(II)-heme a + 2 AH2 [RHEA:63388]
